A KEGG organism pathway
Organism: Mustela nigripes (black-footed ferret) (Eukaryotes > Animals > Mammals > Carnivora)
The steps and any description are KEGG's general ones. This genome's genes are matched to them by orthology.

Interactions and regulation (reference wiring, genes placed by orthology)
  Key: -> activation, -| inhibition, => induced expression, =| repressed expression, --- binding, -+- dissociation, ..> indirect effect, -/- lost interaction, ... state change.
  KL -| INSR; IRS1 group (IRS1, IRS2, IRS4, 132026555 [IRS3])
  INSR -> IRS1 group
  IRS1 group -> PIK3CD group (PIK3CD, PIK3CB, PIK3CA, PIK3R3, PIK3R2, PIK3R1)
  PIK3CD group -> Phosphatidylinositol-3,4,5-trisphosphate
  Phosphatidylinositol-3,4,5-trisphosphate -> AKT1/AKT2/AKT3
  AKT1/AKT2/AKT3 -> ADCY1 group (ADCY1, ADCY2, ADCY3, ADCY4, ADCY5, ADCY6, ADCY7, ADCY8, ADCY9)
  AKT1/AKT2/AKT3 -> MTOR/RPTOR/AKT1S1 (phosphorylation)
  AKT1/AKT2/AKT3 -| the complex of TSC2 + TSC1
  AKT1/AKT2/AKT3 -| FOXO1/FOXO3 (phosphorylation)
  ADCY1 group -> 3',5'-Cyclic AMP
  3',5'-Cyclic AMP -> PRKACB/PRKACA
  PRKACB/PRKACA -| FOXO1/FOXO3 (phosphorylation)
  PRKACB/PRKACA => EHMT2/EHMT1
  FOXO1/FOXO3 => SOD2; CAT; ATG5
  the complex of TSC2 + TSC1 -| RHEB
  RHEB -> MTOR/RPTOR/AKT1S1
  MTOR/RPTOR/AKT1S1 -> RPS6KB1/RPS6KB2 (phosphorylation)
  MTOR/RPTOR/AKT1S1 -| the complex of ULK1 + RB1CC1 + ATG101; EIF4EBP1 (phosphorylation)
  EIF4EBP1 -| EIF4E group (EIF4E, EIF4E2, EIF4E1B, 132010644 [EIF4E], 132020541 [EIF4E])
  INS -> INSR
  IGF1 -> IGF1R
  IGF1R -> HRAS group (HRAS, KRAS, NRAS, 132027717 [HRAS], 132002077 [NRAS])
  HRAS group -> PIK3CD group
  KL -| IGF1R
  Sirolimus -> MTOR/RPTOR/AKT1S1
  ADIPOQ -> ADIPOR2/ADIPOR1
  ADIPOR2/ADIPOR1 -> APPL1
  APPL1 -> Calcium cation
  Calcium cation -> CAMKK2
  CAMKK2 -> PRKAA2 group (PRKAA2, PRKAA1, PRKAB2, PRKAB1, PRKAG3, PRKAG2, PRKAG1); CAMK4 (phosphorylation)
  PRKAA2 group -> the complex of TSC2 + TSC1 (phosphorylation)
  PRKAA2 group -> NAD+
  PRKAA2 group -| MTOR/RPTOR/AKT1S1
  PRKAA2 group -> FOXO1/FOXO3
  NAD+ -> SIRT1
  SIRT1 -> PPARGC1A; FOXO1/FOXO3
  SIRT1 -| BAX; TP53; NFKB1/RELA; PPARG
  CAMK4 => PPARGC1A (indirect effect)
  Metformin -> PRKAA2 group (indirect effect)
  Metformin -| MTOR/RPTOR/AKT1S1 (indirect effect)
  AMP -> STK11 (indirect effect)
  STK11 -> PRKAA2 group (phosphorylation)
  TP53 => SESN1/SESN3/SESN2
  SESN1/SESN3/SESN2 -> PRKAA2 group
  Resveratrol -> SIRT1 (indirect effect)

Genes
  PIK3CD (132001008): phosphatidylinositol 4,5-bisphosphate 3-kinase catalytic subunit delta isoform isoform X1 [K00922; EC 2.7.1.153]
  PIK3CB (132010495): LOW QUALITY PROTEIN: phosphatidylinositol 4,5-bisphosphate 3-kinase catalytic subunit beta isoform [K00922; EC 2.7.1.153]
  PIK3CA (132012033): phosphatidylinositol 4,5-bisphosphate 3-kinase catalytic subunit alpha isoform [K00922; EC 2.7.1.153]
  BAX (132006078): apoptosis regulator BAX [K02159]
  NFKB1 (132001757): nuclear factor NF-kappa-B p105 subunit isoform X1 [K02580]
  PIK3R3 (132000809): phosphatidylinositol 3-kinase regulatory subunit gamma isoform X1 [K02649]
  PIK3R2 (132011173): phosphatidylinositol 3-kinase regulatory subunit beta [K02649]
  PIK3R1 (132028693): phosphatidylinositol 3-kinase regulatory subunit alpha isoform X1 [K02649]
  HRAS (132016391): GTPase HRas isoform X1 [K02833]
  132027717: LOW QUALITY PROTEIN: ras protein let-60-like [K02833]
  EIF4E (132001582): eukaryotic translation initiation factor 4E isoform X1 [K03259]
  132010644: LOW QUALITY PROTEIN: eukaryotic translation initiation factor 4E type 2-like [K03259]
  EIF4E2 (132013646): eukaryotic translation initiation factor 4E type 2 isoform X1 [K03259]
  132020541: eukaryotic translation initiation factor 4E-like [K03259]
  EIF4E1B (132027533): eukaryotic translation initiation factor 4E type 1B [K03259]
  CAT (132021495): catalase [K03781; EC 1.11.1.6]
  PRKACB (132001064): cAMP-dependent protein kinase catalytic subunit beta isoform X1 [K04345; EC 2.7.11.11]
  PRKACA (132011072): cAMP-dependent protein kinase catalytic subunit alpha [K04345; EC 2.7.11.11]
  132009003: cyclic AMP-dependent transcription factor ATF-4-like [K04374]
  ATF4 (132019205): cyclic AMP-dependent transcription factor ATF-4 [K04374]
  ATF2 (132013851): cyclic AMP-dependent transcription factor ATF-2 isoform X1 [K04450]
  TP53 (132003790): cellular tumor antigen p53 isoform X1 [K04451]
  AKT1 (132000311): RAC-alpha serine/threonine-protein kinase [K04456; EC 2.7.11.1]
  AKT2 (132005674): RAC-beta serine/threonine-protein kinase isoform X1 [K04456; EC 2.7.11.1]
  AKT3 (132025379): RAC-gamma serine/threonine-protein kinase [K04456; EC 2.7.11.1]
  INS (132016807): insulin isoform X1 [K04526]
  INSR (132010913): insulin receptor isoform X1 [K04527; EC 2.7.10.1]
  SOD2 (132018435): superoxide dismutase [Mn], mitochondrial [K04564; EC 1.15.1.1]
  RPS6KB1 (132004290): ribosomal protein S6 kinase beta-1 isoform X1 [K04688; EC 2.7.11.1]
  RPS6KB2 (132017832): ribosomal protein S6 kinase beta-2 isoform X1 [K04688; EC 2.7.11.1]
  RELA (132018657): transcription factor p65 [K04735]
  IGF1R (131999088): insulin-like growth factor 1 receptor [K05087; EC 2.7.10.1]
  IGF1 (132019316): insulin-like growth factor I isoform X1 [K05459]
  CAMK4 (132028842): calcium/calmodulin-dependent protein kinase type IV isoform X1 [K05869; EC 2.7.11.17]
  CREB1 (132013496): cyclic AMP-responsive element-binding protein 1 isoform X1 [K05870]
  IRS2 (132002951): insulin receptor substrate 2 isoform X1 [K07187]
  PRKAA2 (132000924): 5'-AMP-activated protein kinase catalytic subunit alpha-2 isoform X1 [K07198; EC 2.7.11.31]
  PRKAA1 (132028269): 5'-AMP-activated protein kinase catalytic subunit alpha-1 isoform X1 [K07198; EC 2.7.11.31]
  PRKAB2 (132001391): 5'-AMP-activated protein kinase subunit beta-2 isoform X1 [K07199]
  PRKAB1 (132023220): 5'-AMP-activated protein kinase subunit beta-1 [K07199]
  PRKAG3 (132012883): 5'-AMP-activated protein kinase subunit gamma-3 isoform X1 [K07200]
  PRKAG2 (132015550): 5'-AMP-activated protein kinase subunit gamma-2 isoform X1 [K07200]
  PRKAG1 (132019639): 5'-AMP-activated protein kinase subunit gamma-1 isoform X1 [K07200]
  FOXO1 (132002979): forkhead box protein O1 [K07201]
  PPARGC1A (132005034): peroxisome proliferator-activated receptor gamma coactivator 1-alpha isoform X1 [K07202]
  MTOR (132001170): serine/threonine-protein kinase mTOR [K07203; EC 2.7.11.1]
  RPTOR (132004086): regulatory-associated protein of mTOR [K07204]
  EIF4EBP1 (132006605): eukaryotic translation initiation factor 4E-binding protein 1 [K07205]
  TSC1 (132024295): hamartin isoform X1 [K07206]
  TSC2 (132027018): tuberin isoform X1 [K07207]
  RHEB (132015553): GTP-binding protein Rheb [K07208]
  ADIPOQ (132010054): adiponectin [K07296]
  ADIPOR2 (132019985): adiponectin receptor protein 2 [K07297]
  ADIPOR1 (132025621): adiponectin receptor protein 1 [K07297]
  STK11 (132010698): serine/threonine-protein kinase STK11 isoform X1 [K07298; EC 2.7.11.1]
  CAMKK2 (132023135): calcium/calmodulin-dependent protein kinase kinase 2 isoform X1 [K07359; EC 2.7.11.17]
  KRAS (132019561): GTPase KRas isoform X1 [K07827]
  NRAS (132001334): GTPase NRas [K07828]
  132002077: LOW QUALITY PROTEIN: GTPase NRas-like [K07828]
  ADCY1 (132016088): adenylate cyclase type 1 isoform X1 [K08041; EC 4.6.1.1]
  ADCY2 (132028199): adenylate cyclase type 2 [K08042; EC 4.6.1.1]
  ADCY3 (132021183): adenylate cyclase type 3 isoform X1 [K08043; EC 4.6.1.1]
  ADCY4 (131999850): adenylate cyclase type 4 isoform X1 [K08044; EC 4.6.1.1]
  ADCY5 (132011863): adenylate cyclase type 5 isoform X1 [K08045; EC 4.6.1.1]
  ADCY6 (132019632): adenylate cyclase type 6 [K08046; EC 4.6.1.1]
  ADCY7 (132005324): adenylate cyclase type 7 isoform X1 [K08047; EC 4.6.1.1]
  ADCY8 (132014306): adenylate cyclase type 8 isoform X1 [K08048; EC 4.6.1.1]
  ADCY9 (132026955): adenylate cyclase type 9 isoform X1 [K08049; EC 4.6.1.1]
  ATG5 (132018325): autophagy protein 5 isoform X1 [K08339]
  PPARG (132011568): peroxisome proliferator-activated receptor gamma isoform X1 [K08530]
  APPL1 (132011442): DCC-interacting protein 13-alpha [K08733]
  CREB5 (132015844): cyclic AMP-responsive element-binding protein 5 isoform X1 [K09047]
  132008271: cyclic AMP-responsive element-binding protein 3-like protein 1 [K09048]
  132008517: cyclic AMP-responsive element-binding protein 3-like protein 1 [K09048]
  CREB3L3 (132009653): cyclic AMP-responsive element-binding protein 3-like protein 3 isoform X1 [K09048]
  CREB3L2 (132015669): cyclic AMP-responsive element-binding protein 3-like protein 2 isoform X1 [K09048]
  CREB3 (132024618): cyclic AMP-responsive element-binding protein 3 isoform X1 [K09048]
  CREB3L4 (132025947): cyclic AMP-responsive element-binding protein 3-like protein 4 isoform X1 [K09048]
  ATF6B (132017831): LOW QUALITY PROTEIN: cyclic AMP-dependent transcription factor ATF-6 beta [K09049]
  FOXO3 (132018343): LOW QUALITY PROTEIN: forkhead box protein O3 [K09408]
  SESN1 (132018345): sestrin 1/3 [K10141]
  SESN3 (132025609): sestrin 1/3 [K10141]
  SIRT1 (132016307): NAD-dependent protein deacetylase sirtuin-1 isoform X1 [K11411; EC 2.3.1.286]
  EHMT2 (132017818): histone-lysine N-methyltransferase EHMT2 isoform X1 [K11420; EC 2.1.1.355]
  EHMT1 (132024178): histone-lysine N-methyltransferase EHMT1 isoform X1 [K11420; EC 2.1.1.355]
  KL (132002504): klotho [K14756; EC 3.2.1.31]
  IRS1 (132013605): insulin receptor substrate 1 [K16172]
  AKT1S1 (132006125): proline-rich AKT1 substrate 1 isoform X1 [K16184]
  132026555: insulin receptor substrate 3 [K17445]
  IRS4 (132007037): insulin receptor substrate 4 [K17446]
  RB1CC1 (132014012): RB1-inducible coiled-coil protein 1 isoform X1 [K17589]
  ATG101 (132019698): autophagy-related protein 101 [K19730]
  SESN2 (132001916): sestrin 2 [K20394]
  ULK1 (132023055): serine/threonine-protein kinase ULK1 isoform X1 [K21357; EC 2.7.11.1]

Name of this pathway: Longevity regulating pathway - Mustela nigripes (black-footed ferret)
KEGG pathway mnp04211
Class: Organismal Systems > Aging
